(S)-3-hydroxy-3-methylglutaryl-CoA degradation in Psychrobacter arcticus 273-4

Class: Metabolic intermediate metabolism. Proteins placed by automatic annotation (unreviewed entries).

Sub-pathway: acetoacetate from (S)-3-hydroxy-3-methylglutaryl-CoA
Step 1 of 1: hydroxymethylglutaryl-CoA lyase (EC 4.1.3.4). Genes: mvaB (Psyc_0312, Q4FUX6)
  (3S)-3-hydroxy-3-methylglutaryl-CoA = acetoacetate + acetyl-CoA [RHEA:24404]
